# Arginine and proline metabolism - Candidatus Micrarchaeum sp. A_DKE
KEGG pathway miy00330
Organism: Candidatus Micrarchaeum sp. A_DKE (Prokaryotes > Archaea > Microcaldota > Micrarchaeum)
Genes are placed on KEGG's reference pathway by orthology. The organism may not use every step.
Only part of this genome's gene assignments is listed here.
Class: Metabolism > Amino acid metabolism

Proline degradation, proline => glutamate (module M00970, complete in this genome):
1) L-Proline => (S)-1-Pyrroline-5-carboxylate. L-Proline + Quinone <=> (S)-1-Pyrroline-5-carboxylate + Hydroquinone (R01253, EC 1.5.5.2). Catalysed by proline dehydrogenase: Micr_00019, Micr_00715.
2) (S)-1-Pyrroline-5-carboxylate <=> L-Glutamate 5-semialdehyde. L-Glutamate 5-semialdehyde <=> (S)-1-Pyrroline-5-carboxylate + H2O (R03314). Non-enzymatic.
3) L-Glutamate 5-semialdehyde => L-Glutamate. L-Glutamate 5-semialdehyde + NADP+ + H2O <=> L-Glutamate + NADPH + H+ (R13148, EC 1.2.1.88). Catalysed by 1-pyrroline-5-carboxylate dehydrogenase: Micr_00007.

Polyamine biosynthesis, arginine => agmatine => putrescine => spermidine (module M00133, partly present):
1) L-Arginine => Agmatine. Reaction R00566.
2) Agmatine => Putrescine. Agmatine + H2O <=> Putrescine + Urea (R01157, EC 3.5.3.11). Catalysed by agmatinase: Micr_00320.
3) New starting compound: S-Adenosyl-L-methionine => S-Adenosylmethioninamine. S-Adenosyl-L-methionine + H+ <=> S-Adenosylmethioninamine + CO2 (R00178, EC 4.1.1.50). Catalysed by S-adenosylmethionine decarboxylase: Micr_00820.
4) S-Adenosylmethioninamine + Putrescine => Spermidine. Reaction R01920.

Further reactions:
* L-Glutamate 5-semialdehyde => L-Glutamate. L-Glutamate 5-semialdehyde + NAD+ + H2O <=> L-Glutamate + NADH + H+ (R00245, EC 1.2.1.88). Catalysed by 1-pyrroline-5-carboxylate dehydrogenase: Micr_00007.
* (S)-1-Pyrroline-5-carboxylate => L-Glutamate. (S)-1-Pyrroline-5-carboxylate + NAD+ + 2 H2O <=> L-Glutamate + NADH + H+ (R00707, EC 1.2.1.88). Catalysed by 1-pyrroline-5-carboxylate dehydrogenase: Micr_00007.
* L-4-Hydroxyglutamate semialdehyde => L-erythro-4-Hydroxyglutamate. L-erythro-4-Hydroxyglutamate + NADH + H+ <=> L-4-Hydroxyglutamate semialdehyde + NAD+ + H2O (R05051, EC 1.2.1.88). Catalysed by 1-pyrroline-5-carboxylate dehydrogenase: Micr_00007.
* L-1-Pyrroline-3-hydroxy-5-carboxylate => L-erythro-4-Hydroxyglutamate. L-1-Pyrroline-3-hydroxy-5-carboxylate + NAD+ + 2 H2O <=> L-erythro-4-Hydroxyglutamate + NADH + H+ (R04444, EC 1.2.1.88). Catalysed by 1-pyrroline-5-carboxylate dehydrogenase: Micr_00007.
* L-1-Pyrroline-3-hydroxy-5-carboxylate => L-erythro-4-Hydroxyglutamate. L-1-Pyrroline-3-hydroxy-5-carboxylate + NADP+ + 2 H2O <=> L-erythro-4-Hydroxyglutamate + NADPH + H+ (R04445, EC 1.2.1.88). Catalysed by 1-pyrroline-5-carboxylate dehydrogenase: Micr_00007.

Modules complete in this genome:
* Proline degradation, proline => glutamate (M00970)
